Type II secretion/Type IV pili in Rummeliibacillus stabekisii PP9

Genome GCF_001617605.1 (Bacilli); 9 of 27 orthologous groups present.

- GspE, Type II secretion system/type IV pilus assembly ATPase GspE/PulE/PilB (COG2804): ATY39_RS04780 (WP_066786588.1, 345 aa), ATY39_RS08565 (WP_066788567.1, 554 aa)
- GspF, Type II secretion system/type IV pilus membrane platform protein GspF/PulF/PilC (COG1459): ATY39_RS04785 (WP_149031988.1, 358 aa)
- GspL, Type II secretion system/type IV pilus alignment protein GspL/PulL/PilM (COG4972): ATY39_RS08545 (WP_066788553.1, 326 aa)
- GspM, Type II secretion system/type IV pilus alignment protein GspM/PulM/PilN (COG3166): ATY39_RS08540 (WP_066788552.1, 195 aa)
- GspO, Type II secretion system/type IV prepilin peptidase GspO/PulO/PilD (COG1989): ATY39_RS08530 (WP_066788546.1, 251 aa)
- GspO, Type II secretion system/type IV prepilin peptidase GspO/PulO/PilD (COG2165): ATY39_RS08550 (WP_236717703.1, 173 aa)
- PilO, Type II secretion system/type IV pilus alignment protein PilO (COG3167): ATY39_RS08535 (WP_066788549.1, 279 aa)
- PilT, Type IV pilus retraction ATPase PilT/PilU (COG2805): ATY39_RS08560 (WP_066788560.1, 347 aa)
- PilV, Type IV pilus minor pilin/pseudopilin PilV (COG4967): ATY39_RS08575 (WP_066788571.1, 181 aa)
Not found in this genome: EpsS (COG6003), FimT (COG4970), GspC (COG3031), GspD (COG1450), GspN (COG6001), GspS (COG6002), ComE (COG4796), PulJ (COG4795), FimV (COG3170), PilA (COG4969), PilE (COG4968), PilF (COG3063), PilJ (COG6004), PilW (COG4966), PilX (COG4726), PilY1 (COG3419), PilX2 (COG6006), PilY2 (COG6005)
